Pyridoxine 5'-phosphate biosynthesis in Pseudoxanthomonas taiwanensis J19

Class: Cofactor biosynthesis. Proteins placed by automatic annotation (unreviewed entries).

Sub-pathway: pyridoxine 5'-phosphate from D-erythrose 4-phosphate
Step 3 of 5: phosphoserine transaminase (EC 2.6.1.52). Genes: serC (L613_006800000120, A0A562D506)
  4-(phosphooxy)-L-threonine + 2-oxoglutarate = (R)-3-hydroxy-2-oxo-4-phosphooxybutanoate + L-glutamate [RHEA:16573]
  O-phospho-L-serine + 2-oxoglutarate = 3-phosphooxypyruvate + L-glutamate [RHEA:14329]
Step 4 of 5: 4-hydroxythreonine-4-phosphate dehydrogenase (EC 1.1.1.262). Genes: pdxA (L613_001800000350, A0A562DZZ2)
  4-(phosphooxy)-L-threonine + NAD(+) = 3-amino-2-oxopropyl phosphate + CO2 + NADH [RHEA:32275]
Step 5 of 5: pyridoxine 5'-phosphate synthase (EC 2.6.99.2). Genes: pdxJ (L613_000200000670, A0A562DZT9)
  3-amino-2-oxopropyl phosphate + 1-deoxy-D-xylulose 5-phosphate = pyridoxine 5'-phosphate + phosphate + 2 H2O + H(+) [RHEA:15265]
